Riboflavin/FAD biosynthesis in Anoxybacter fermentans DY22613

Genome GCF_003991135.1 (Clostridia); 9 of 12 orthologous groups present.

- ribA, GTP cyclohydrolase II (COG0807; EC 3.5.4.25): BBF96_RS05875 (WP_127016287.1, 403 aa)
  GTP + 4 H2O = 2,5-diamino-6-hydroxy-4-(5-phosphoribosylamino)-pyrimidine + formate + 2 phosphate + 3 H(+)
- ArfB, 2-amino-5-formylamino-6-ribosylaminopyrimidin-4-one 5'-monophosphate deformylase (COG1402; EC 3.5.1.102): BBF96_RS09865 (WP_127016990.1, 239 aa)
  2-amino-5-formylamino-6-(5-phospho-D-ribosylamino)pyrimidin-4(3H)-one + H2O = 2,5-diamino-6-(1-D-ribosylamino)pyrimidin-4(3H)-one 5'-phosphate + formate + H(+)
- RibD1, Diaminohydroxyphosphoribosylaminopyrimidine deaminase (COG0117; EC 3.5.4.26): BBF96_RS05885 (WP_127016289.1, 365 aa)
  2,5-diamino-6-hydroxy-4-(5-phosphoribosylamino)-pyrimidine + H2O + H(+) = 5-amino-6-(5-phospho-D-ribosylamino)uracil + NH4(+)
- RibD2, 5-amino-6-(5-phosphoribosylamino)uracil reductase (COG1985; EC 1.1.1.193): BBF96_RS05885 (WP_127016289.1, 365 aa)
  5-amino-6-(5-phospho-D-ribitylamino)uracil + NADP(+) = 5-amino-6-(5-phospho-D-ribosylamino)uracil + NADPH + H(+)
- RibB, 3,4-dihydroxy-2-butanone 4-phosphate synthase (COG0108; EC 4.1.99.12): BBF96_RS05875 (WP_127016287.1, 403 aa)
  D-ribulose 5-phosphate = (2S)-2-hydroxy-3-oxobutyl phosphate + formate + H(+)
- RibE, 6,7-dimethyl-8-ribityllumazine synthase (COG0054; EC 2.5.1.78): BBF96_RS05870 (WP_127016286.1, 155 aa)
  (2S)-2-hydroxy-3-oxobutyl phosphate + 5-amino-6-(D-ribitylamino)uracil = 6,7-dimethyl-8-(1-D-ribityl)lumazine + phosphate + 2 H2O + H(+)
- RibC, Riboflavin synthase (COG0307; EC 2.5.1.9): BBF96_RS05880 (WP_127016288.1, 220 aa)
  2 6,7-dimethyl-8-(1-D-ribityl)lumazine + H(+) = 5-amino-6-(D-ribitylamino)uracil + riboflavin
- RibF1, FAD synthase (COG0196; EC 2.7.7.2): BBF96_RS02700 (WP_127015732.1, 314 aa)
  FMN + ATP + H(+) = FAD + diphosphate
- RibL, FAD synthase (COG0615; EC 2.7.7.2): BBF96_RS11400 (WP_127017273.1, 132 aa)
  FMN + ATP + H(+) = FAD + diphosphate
Not found in this genome: gch3 (COG2429), RibCA (COG1731), RifK (COG1339)
